Pathway: Glyoxylate and dicarboxylate metabolism - Thermanaerovibrio acidaminovorans
KEGG pathway tai00630
Organism: Thermanaerovibrio acidaminovorans (Prokaryotes > Bacteria > Synergistota > Thermanaerovibrio)
Derived from the reference map by orthology, which does not show that the pathway is active here.
Class: Metabolism > Carbohydrate metabolism

[Propanoyl-CoA metabolism, propanoyl-CoA => succinyl-CoA (module M00741, partly present)]
Step 1: Propanoyl-CoA => (S)-Methylmalonyl-CoA. Reaction R01859. No gene is listed for this step.
Step 2: (S)-Methylmalonyl-CoA => (R)-Methylmalonyl-CoA. (R)-Methylmalonyl-CoA <=> (S)-Methylmalonyl-CoA (R02765, EC 5.1.99.1). Catalysed by methylmalonyl-CoA/ethylmalonyl-CoA epimerase: Taci_0290.
Step 3: (R)-Methylmalonyl-CoA <=> Succinyl-CoA (R00833, EC 5.4.99.2). Catalysed by methylmalonyl-CoA mutase, N-terminal domain: Taci_0288; methylmalonyl-CoA mutase, C-terminal domain: Taci_0289.

[Further reactions]
  (2S)-Ethylmalonyl-CoA <=> (2R)-Ethylmalonyl-CoA (R09979, EC 5.1.99.1). Catalysed by methylmalonyl-CoA/ethylmalonyl-CoA epimerase: Taci_0290.
  2-Phosphoglycolate => Glycolate. 2-Phosphoglycolate + H2O <=> Glycolate + Orthophosphate (R01334, EC 3.1.3.18). Catalysed by phosphoglycolate phosphatase: Taci_1267.
  Glyoxylate + L-Glutamate => 2-Oxoglutarate + Glycine. Glycine + 2-Oxoglutarate <=> Glyoxylate + L-Glutamate (R00372, EC 2.6.1.-). Catalysed by 2-aminoadipate transaminase: Taci_0315, Taci_0592, Taci_1670.
  Glyoxylate => Glycine. L-Alanine + Glyoxylate <=> Pyruvate + Glycine (R00369, EC 2.6.1.-). Catalysed by 2-aminoadipate transaminase: Taci_0315, Taci_0592, Taci_1670.
  Glycine => L-Serine. 5,10-Methylenetetrahydrofolate + Glycine + H2O <=> Tetrahydrofolate + L-Serine (R00945, EC 2.1.2.1). Catalysed by glycine hydroxymethyltransferase: Taci_1389.
  Citrate <=> cis-Aconitate. Citrate <=> cis-Aconitate + H2O (R01325, EC 4.2.1.3). Catalysed by aconitate hydratase A / 2-methylisocitrate dehydratase: Taci_0020.
  cis-Aconitate <=> Isocitrate. Isocitrate <=> cis-Aconitate + H2O (R01900, EC 4.2.1.3). Catalysed by aconitate hydratase A / 2-methylisocitrate dehydratase: Taci_0020.
  L-Glutamate => L-Glutamine. ATP + L-Glutamate + Ammonia <=> ADP + Orthophosphate + L-Glutamine (R00253, EC 6.3.1.2). Catalysed by glutamine synthetase: Taci_1272, Taci_1547.
